Glycosylphosphatidylinositol-anchor biosynthesis in Cryobacterium gelidum

Class: Glycolipid biosynthesis. Proteins placed by automatic annotation (unreviewed entries).

Other members. Genes: E3T50_02635 (A0A4R9B0W2)
